Glyoxylate and dicarboxylate metabolism - Flagellimonas aurea
KEGG pathway faw00630
Organism: Flagellimonas aurea (Prokaryotes > Bacteria > Bacteroidota > Flagellimonas)
The steps and any description are KEGG's general ones. This genome's genes are matched to them by orthology.
Only part of this genome's gene assignments is listed here.
Class: Metabolism > Carbohydrate metabolism

Reactions:
  Propanoyl-CoA => (S)-Methylmalonyl-CoA. ATP + Propanoyl-CoA + HCO3- <=> ADP + Orthophosphate + (S)-Methylmalonyl-CoA (R01859, EC 6.4.1.3). Catalysed by propionyl-CoA carboxylase beta subunit: ABWH94_09875.
  Glycine => L-Serine. 5,10-Methylenetetrahydrofolate + Glycine + H2O <=> Tetrahydrofolate + L-Serine (R00945, EC 2.1.2.1). Catalysed by glycine hydroxymethyltransferase: glyA (ABWH94_11745).
  Glycine => Ammonia. Glycine + Tetrahydrofolate + NAD+ <=> 5,10-Methylenetetrahydrofolate + Ammonia + CO2 + NADH + H+ (R01221, EC 1.4.1.27). Catalysed by glycine cleavage system P protein (glycine dehydrogenase): gcvP (ABWH94_07355); dihydrolipoyl dehydrogenase: lpdA (ABWH94_12395), lpdA (ABWH94_16570), lpdA (ABWH94_16885); glycine cleavage system T protein (aminomethyltransferase): gcvT (ABWH94_15710); glycine cleavage system H protein: gcvH (ABWH94_00940).
  (S)-Malate <=> Oxaloacetate. (S)-Malate + NAD+ <=> Oxaloacetate + NADH + H+ (R00342, EC 1.1.1.37). Catalysed by malate dehydrogenase: mdh (ABWH94_08445).
  L-Glutamine + 2-Oxoglutarate => L-Glutamate. 2 L-Glutamate + 2 Oxidized ferredoxin <=> L-Glutamine + 2-Oxoglutarate + 2 Reduced ferredoxin + 2 H+ (R00021, EC 1.4.7.1). Catalysed by glutamate synthase (ferredoxin): gltB (ABWH94_06930).
  Hydroxypyruvate <=> 2-Hydroxy-3-oxopropanoate (R01394, EC 5.3.1.22). Catalysed by hydroxypyruvate isomerase: ABWH94_17040.
  Acetate => Acetyl-CoA. ATP + Acetate + CoA <=> AMP + Diphosphate + Acetyl-CoA (R00235, EC 6.2.1.1). Catalysed by acetyl-CoA synthetase: acs (ABWH94_09175).
  N-Formylderivatives => Formate. 10-Formyltetrahydrofolate + H2O <=> Formate + Tetrahydrofolate (R00944, EC 3.5.1.10). Catalysed by formyltetrahydrofolate deformylase: purU (ABWH94_08885).

Modules complete in this genome:
  Glycine cleavage system (M00621)
